Lipopolysaccharide biosynthesis in Hymenobacter gummosus

Class: Bacterial outer membrane biogenesis. Proteins placed by automatic annotation (unreviewed entries).

Member: 3-deoxy-8-phosphooctulonate synthase (EC 2.5.1.55). Genes: EJV47_10155 (A0A431U3C6)
  D-arabinose 5-phosphate + phosphoenolpyruvate + H2O = 3-deoxy-alpha-D-manno-2-octulosonate-8-phosphate + phosphate [RHEA:14053]
